# Two-component system - Nitratidesulfovibrio vulgaris Miyazaki F
KEGG pathway dvm02020
Organism: Nitratidesulfovibrio vulgaris Miyazaki F (Prokaryotes > Bacteria > Thermodesulfobacteriota > Nitratidesulfovibrio)
The steps and any description are KEGG's general ones. This genome's genes are matched to them by orthology.
Class: Environmental Information Processing > Signal transduction

Interactions and regulation (reference wiring, genes placed by orthology):
Orthophosphate is linked to DvMF_2133 [phoR] (relation type not given).
DvMF_2133 [phoR] activates DvMF_0882 [phoB]/DvMF_2543 [phoB] by phosphorylation.
Potassium cation activates DvMF_2574 [kdpD].
DvMF_0864 [glnD] activates DvMF_0865 [glnB]/DvMF_3024 [glnB].
Zinc cation/Lead is linked to DvMF_0824 [zraS] group (DvMF_0824 [zraS], DvMF_2148 [zraS], DvMF_0213 [zraS], DvMF_2201 [zraS]) (relation type not given).
DvMF_0824 [zraS] group activates DvMF_0823 [zraR]/DvMF_2149 [zraR]/DvMF_1692 [zraR] by phosphorylation.
DvMF_0823 [zraR]/DvMF_2149 [zraR]/DvMF_1692 [zraR] induces expression of DvMF_2147 [zraP].
Nitrogen is linked to DvMF_1458 [ntrY] (relation type not given).
DvMF_1458 [ntrY] activates DvMF_1461 [ntrX] by phosphorylation.
DvMF_1461 [ntrX] induces expression of DvMF_0608 [nifA]/DvMF_2528 [nifA].
DvMF_1766 [glnG] induces expression of DvMF_1590 [glnA]/DvMF_2099 [glnA].
DvMF_2573 [kinB] activates DvMF_2572 [algB] by phosphorylation.
The complex of DvMF_0467 [cheA]/DvMF_0619 [cheA]/DvMF_0774 [cheA] + DvMF_3116 [mcp] group (DvMF_3116 [mcp], DvMF_1057 [mcp], DvMF_1118 [mcp], DvMF_1156 [mcp], DvMF_0917 [mcp], DvMF_0948 [mcp], DvMF_0563 [mcp], DvMF_0621 [mcp], DvMF_0793 [mcp], DvMF_2542 [mcp], DvMF_0585 [mcp], DvMF_1501 [mcp], DvMF_2257 [mcp], DvMF_2482 [mcp], DvMF_1996 [mcp], DvMF_2182 [mcp], DvMF_1869 [mcp], DvMF_1881 [mcp], DvMF_3181 [mcp], DvMF_1209 [mcp], DvMF_1214 [mcp], DvMF_3073 [mcp], DvMF_2663 [mcp], DvMF_2710 [mcp], DvMF_2712 [mcp], DvMF_2988 [mcp], DvMF_1718 [mcp], DvMF_2564 [mcp]) + DvMF_0284 [cheW] group (DvMF_0284 [cheW], DvMF_0776 [cheW], DvMF_1208 [cheW], DvMF_0620 [cheW], DvMF_0792 [cheW]) activates DvMF_0468 [cheY] group (DvMF_0468 [cheY], DvMF_2860 [cheY], DvMF_0775 [cheY], DvMF_0226 [cheY], DvMF_2010 [cheY], DvMF_2590 [cheY]), DvMF_0465 [cheB]/DvMF_0780 [cheB] and DvMF_2939 [cheV]/DvMF_2643 [cheV]/DvMF_2021 [cheV] by phosphorylation.
DvMF_0465 [cheB]/DvMF_0780 [cheB] inhibits DvMF_3116 [mcp] group by demethylation.
DvMF_0778 [cheR]/DvMF_0466 [cheR] activates DvMF_3116 [mcp] group by methylation.
DvMF_2188 [regA] induces expression of DvMF_0538 [CYC]/DvMF_0304 [CYC]/DvMF_0539 [CYC], DvMF_0608 [nifA]/DvMF_2528 [nifA], DvMF_2473 [cydA] and DvMF_2472 [cydB].
DvMF_0392 [two-component system, sensor histidine kinase]/DvMF_1875 [two-component system, sensor histidine kinase] activates DvMF_0217 [hptB] by phosphorylation.
DvMF_2585 [flgM] inhibits DvMF_2011 [fliA].

Genes:
DvMF_2133: multi-sensor signal transduction histidine kinase [K07636; EC 2.7.13.3]
DvMF_0882: two component transcriptional regulator, winged helix family [K07657]
DvMF_2543: response regulator receiver protein [K07657]
DvMF_2565: periplasmic phosphate binding protein [K02040]
DvMF_2488: phosphate binding protein [K02040]
DvMF_0308: protease Do [K04771; EC 3.4.21.107]
DvMF_1516: efflux transporter, RND family, MFP subunit [K07799]
DvMF_0786: flagellin domain protein [K02406]
DvMF_0244: flagellin domain protein [K02406]
DvMF_1474: flagellin domain protein [K02406]
DvMF_2950: flagellin domain protein [K02406]
DvMF_1622: flagellin domain protein [K02406]
DvMF_2011: RNA polymerase, sigma 28 subunit, FliA/WhiG [K02405]
DvMF_1085: flagellar motor protein MotA [K02556]
DvMF_0820: MotA/TolQ/ExbB proton channel [K02556]
DvMF_2209: MotA/TolQ/ExbB proton channel [K02556]
DvMF_2871: MotA/TolQ/ExbB proton channel [K02556]
DvMF_2574: Osmosensitive K channel His kinase sensor [K07646; EC 2.7.13.3]
DvMF_2577: potassium-transporting ATPase, A subunit [K01546]
DvMF_2576: K+-transporting ATPase, B subunit [K01547; EC 7.2.2.6]
DvMF_2575: potassium-transporting ATPase, C subunit [K01548]
DvMF_1999: protein of unknown function DUF112 transmembrane [K07793]
DvMF_2001: protein of unknown function DUF112 transmembrane [K07793]
DvMF_1998: conserved hypothetical protein [K07794]
DvMF_2000: conserved hypothetical protein [K07794]
DvMF_2002: conserved hypothetical protein [K07795]
DvMF_0001: chromosomal replication initiator protein DnaA [K02313]
DvMF_2081: chromosomal replication initiator protein DnaA [K02313]
DvMF_1772: response regulator receiver protein [K02490]
DvMF_2526: carbon storage regulator, CsrA [K03563]
DvMF_2745: Flp/Fap pilin component [K02651]
DvMF_2744: Flp/Fap pilin component [K02651]
DvMF_2746: Flp/Fap pilin component [K02651]
DvMF_2747: Flp/Fap pilin component [K02651]
DvMF_2742: Flp pilus assembly protein CpaB [K02279]
DvMF_2741: type II and III secretion system protein [K02280]
DvMF_2739: response regulator receiver protein [K02282]
DvMF_2738: type II secretion system protein E [K02283; EC 7.4.2.8]
DvMF_2737: type II secretion system protein [K12510]
DvMF_2736: type II secretion system protein [K12511]
DvMF_0864: UTP-GlnB uridylyltransferase, GlnD [K00990; EC 2.7.7.59]
DvMF_0865: nitrogen regulatory protein P-II [K04751]
DvMF_3024: nitrogen regulatory protein P-II [K04751]
DvMF_1766: sigma54 specific transcriptional regulator with PAS/PAC sensor, Fis family [K07712]
DvMF_1590: glutamine synthetase catalytic region [K01915; EC 6.3.1.2]
DvMF_2099: glutamine synthetase, type I [K01915; EC 6.3.1.2]
DvMF_1458: multi-sensor signal transduction histidine kinase [K13598; EC 2.7.13.3]
DvMF_1461: two component, sigma54 specific, transcriptional regulator, Fis family [K13599]
DvMF_0608: transcriptional regulator, NifA subfamily, Fis Family [K02584]
DvMF_2528: transcriptional regulator, NifA subfamily, Fis Family [K02584]
DvMF_0824: signal transduction histidine kinase, nitrogen specific, NtrB [K07709; EC 2.7.13.3]
DvMF_2148: multi-sensor signal transduction histidine kinase [K07709; EC 2.7.13.3]
DvMF_0213: multi-sensor signal transduction histidine kinase [K07709; EC 2.7.13.3]
DvMF_2201: integral membrane sensor signal transduction histidine kinase [K07709; EC 2.7.13.3]
DvMF_0823: two component, sigma54 specific, transcriptional regulator, Fis family [K07713]
DvMF_2149: two component, sigma54 specific, transcriptional regulator, Fis family [K07713]
DvMF_1692: PAS modulated sigma54 specific transcriptional regulator, Fis family [K07713]
DvMF_2147: zinc resistance-associated protein [K07803]
DvMF_0700: two component, sigma54 specific, transcriptional regulator, Fis family [K07714]
DvMF_2748: two component, sigma54 specific, transcriptional regulator, Fis family [K07714]
DvMF_0427: RNA polymerase, sigma 54 subunit, RpoN [K03092]
DvMF_2573: PAS/PAC sensor signal transduction histidine kinase [K11383; EC 2.7.13.3]
DvMF_2572: two component, sigma54 specific, transcriptional regulator, Fis family [K11384]
DvMF_0274: hydrogenase (NiFe) small subunit HydA [K06282; EC 1.12.99.6]
DvMF_0273: nickel-dependent hydrogenase large subunit [K06281; EC 1.12.99.6]
DvMF_0778: MCP methyltransferase, CheR-type [K00575; EC 2.1.1.80]
DvMF_0466: MCP methyltransferase, CheR-type [K00575; EC 2.1.1.80]
DvMF_3116: methyl-accepting chemotaxis sensory transducer with Cache sensor [K03406]
DvMF_1057: methyl-accepting chemotaxis sensory transducer with Cache sensor [K03406]
DvMF_1118: methyl-accepting chemotaxis sensory transducer [K03406]
DvMF_1156: methyl-accepting chemotaxis sensory transducer with Pas/Pac sensor [K03406]
DvMF_0917: methyl-accepting chemotaxis sensory transducer with Cache sensor [K03406]
DvMF_0948: methyl-accepting chemotaxis sensory transducer [K03406]
DvMF_0563: methyl-accepting chemotaxis sensory transducer with Pas/Pac sensor [K03406]
DvMF_0621: methyl-accepting chemotaxis sensory transducer [K03406]
DvMF_0793: methyl-accepting chemotaxis sensory transducer [K03406]
DvMF_2542: methyl-accepting chemotaxis sensory transducer [K03406]
DvMF_0585: methyl-accepting chemotaxis sensory transducer [K03406]
DvMF_1501: methyl-accepting chemotaxis sensory transducer with Cache sensor [K03406]
DvMF_2257: methyl-accepting chemotaxis sensory transducer [K03406]
DvMF_2482: methyl-accepting chemotaxis sensory transducer with Pas/Pac sensor [K03406]
DvMF_1996: methyl-accepting chemotaxis sensory transducer [K03406]
DvMF_2182: methyl-accepting chemotaxis sensory transducer [K03406]
DvMF_1869: methyl-accepting chemotaxis sensory transducer with Cache sensor [K03406]
DvMF_1881: methyl-accepting chemotaxis sensory transducer [K03406]
DvMF_3181: methyl-accepting chemotaxis sensory transducer with Cache sensor [K03406]
DvMF_1209: methyl-accepting chemotaxis sensory transducer [K03406]
DvMF_1214: methyl-accepting chemotaxis sensory transducer [K03406]
DvMF_3073: methyl-accepting chemotaxis sensory transducer [K03406]
DvMF_2663: methyl-accepting chemotaxis sensory transducer with Pas/Pac sensor [K03406]
DvMF_2710: methyl-accepting chemotaxis sensory transducer [K03406]
DvMF_2712: methyl-accepting chemotaxis sensory transducer with Pas/Pac sensor [K03406]
DvMF_2988: methyl-accepting chemotaxis sensory transducer with Cache sensor [K03406]
DvMF_1718: methyl-accepting chemotaxis sensory transducer [K03406]
DvMF_2564: methyl-accepting chemotaxis sensory transducer with Pas/Pac sensor [K03406]
DvMF_0284: CheW protein [K03408]
DvMF_0776: CheW protein [K03408]
DvMF_1208: CheW protein [K03408]
DvMF_0620: CheW protein [K03408]
DvMF_0792: CheW protein [K03408]
DvMF_0467: CheA signal transduction histidine kinase [K03407; EC 2.7.13.3]
DvMF_0619: CheA signal transduction histidine kinase [K03407; EC 2.7.13.3]
DvMF_0774: CheA signal transduction histidine kinase [K03407; EC 2.7.13.3]
DvMF_0468: response regulator receiver protein [K03413]
DvMF_2860: response regulator receiver protein [K03413]
DvMF_0775: response regulator receiver protein [K03413]
DvMF_0226: response regulator receiver protein [K03413]
DvMF_2010: response regulator receiver protein [K03413]
DvMF_2590: response regulator receiver protein [K03413]
DvMF_0465: response regulator receiver modulated CheB methylesterase [K03412; EC 3.1.1.61, 3.5.1.44]
DvMF_0780: response regulator receiver modulated CheB methylesterase [K03412; EC 3.1.1.61, 3.5.1.44]
DvMF_2939: response regulator receiver modulated CheW protein [K03415]
DvMF_2643: response regulator receiver modulated CheW protein [K03415]
DvMF_2021: response regulator receiver modulated CheW protein [K03415]
DvMF_2602: integral membrane sensor signal transduction histidine kinase [K13587; EC 2.7.13.3]
DvMF_2731: PAS/PAC sensor hybrid histidine kinase [K13587; EC 2.7.13.3]
DvMF_2094: multi-sensor signal transduction histidine kinase [K13587; EC 2.7.13.3]
DvMF_1324: sigma54 specific transcriptional regulator, Fis family [K10941]
DvMF_1708: transcriptional regulator, Crp/Fnr family [K10914]
DvMF_2188: response regulator receiver protein [K15012]
DvMF_0538: cytochrome c class I [K08738]
DvMF_0304: putative cache sensor protein [K08738]
DvMF_0539: cytochrome c class I [K08738]
DvMF_2473: cytochrome bd ubiquinol oxidase subunit I [K00425; EC 7.1.1.7]
DvMF_2472: cytochrome d ubiquinol oxidase, subunit II [K00426; EC 7.1.1.7]
DvMF_2365: outer membrane efflux protein [K12340]
DvMF_0689: polysaccharide export protein, PEP-CTERM sytem-associated [K01991]
DvMF_2638: UDP-N-acetylglucosamine 2-epimerase [K01791; EC 5.1.3.14]
DvMF_0392: integral membrane sensor hybrid histidine kinase [K20974; EC 2.7.13.3]
DvMF_1875: multi-sensor hybrid histidine kinase [K20974; EC 2.7.13.3]
DvMF_0217: Hpt protein [K20976]
DvMF_2585: anti-sigma-28 factor, FlgM [K02398]
